EMBL GEMs Calditerricola satsumensis JCM 14719: Anaplerotic Reactions
Organism: Calditerricola satsumensis JCM 14719
4 reactions and 2 genes.
The model file names no subsystems; reactions are grouped by the subsystem or pathway that their identifiers have in BiGG, VMH, KEGG or MetaCyc, so a group may be only a fragment of its pathway.

1. Malic enzyme (NAD), EC 1.1.1.39
   L-Malate + NAD+ -> CO2 + NADH + Pyruvate  (cytosol)
   Genes: WP_054673296.1

2. Malic enzyme (NADP), EC 1.1.1.40
   L-Malate + NADP+ -> CO2 + NADPH + Pyruvate  (cytosol)
   Genes: WP_054673296.1

3. Inorganic diphosphatase, EC 3.6.1.1
   H2O + Diphosphate -> H+ + 2 Phosphate  (cytosol)
   Genes: WP_054672805.1

4. Inorganic triphosphatase, EC 3.6.1.25
   H2O + Inorganic triphosphate -> H+ + Phosphate + Diphosphate  (cytosol)